L-leucine biosynthesis in Cajanus cajan

Class: Amino-acid biosynthesis. Proteins placed by automatic annotation (unreviewed entries).

Sub-pathway: L-leucine from 3-methyl-2-oxobutanoate
Step 3 of 4: 3-isopropylmalate dehydrogenase (EC 1.1.1.85). Genes: KK1_003019 (A0A151SPV9)
  (2R,3S)-3-isopropylmalate + NAD(+) = 4-methyl-2-oxopentanoate + CO2 + NADH [RHEA:32271]

Not placed at a step:
Other members. Genes: KK1_006227 (A0A151U2U8)
